Organism: Aquilegia oxysepala
Source: MapMan bin assignment (PLAZA 5.0)

Genes assigned to this bin (1):
- Aqoxy1G03187

MapMan bin: Protein biosynthesis > organelle machinery > plastidial ribosome > large ribosomal subunit proteome > component psRPL34
Identifier: 17.7.2.1.29
Parent bin: Protein biosynthesis > organelle machinery > plastidial ribosome > large ribosomal subunit proteome
